Ubiquinone biosynthesis in Rodentibacter genomosp. 1

Class: Cofactor biosynthesis. Proteins placed by automatic annotation (unreviewed entries).

Member: chorismate lyase (EC 4.1.3.40). Genes: ubiC (BKK54_10460, A0A1V3J118)
  chorismate = 4-hydroxybenzoate + pyruvate [RHEA:16505]
